Riboflavin metabolism - Halorhodospira halochloris
KEGG pathway hhk00740
Organism: Halorhodospira halochloris (Prokaryotes > Bacteria > other Gammaproteobacteria > Halorhodospira)
Derived from the reference map by orthology, which does not show that the pathway is active here.
Class: Metabolism > Metabolism of cofactors and vitamins

Riboflavin biosynthesis, plants and bacteria, GTP => riboflavin/FMN/FAD (module M00125, complete in this genome)
Step 1: GTP => 2,5-Diamino-6-(5-phospho-D-ribosylamino)pyrimidin-4(3H)-one. GTP + 4 H2O <=> Formate + 2,5-Diamino-6-(5-phospho-D-ribosylamino)pyrimidin-4(3H)-one + 2 Orthophosphate (R00425, EC 3.5.4.25). Catalysed by 3,4-dihydroxy 2-butanone 4-phosphate synthase / GTP cyclohydrolase II: ribB (HH1059_22630).
Step 2: 2,5-Diamino-6-(5-phospho-D-ribosylamino)pyrimidin-4(3H)-one => 5-Amino-6-(5'-phosphoribosylamino)uracil. 2,5-Diamino-6-(5-phospho-D-ribosylamino)pyrimidin-4(3H)-one + H2O <=> 5-Amino-6-(5'-phosphoribosylamino)uracil + Ammonia (R03459, EC 3.5.4.26). Catalysed by diaminohydroxyphosphoribosylaminopyrimidine deaminase / 5-amino-6-(5-phosphoribosylamino)uracil reductase: HH1059_22650.
Step 3: 5-Amino-6-(5'-phosphoribosylamino)uracil => 5-Amino-6-(5'-phospho-D-ribitylamino)uracil. 5-Amino-6-(5'-phospho-D-ribitylamino)uracil + NADP+ <=> 5-Amino-6-(5'-phosphoribosylamino)uracil + NADPH + H+ (R03458, EC 1.1.1.193). Catalysed by diaminohydroxyphosphoribosylaminopyrimidine deaminase / 5-amino-6-(5-phosphoribosylamino)uracil reductase: HH1059_22650.
Step 4: 5-Amino-6-(5'-phospho-D-ribitylamino)uracil => 5-Amino-6-(1-D-ribitylamino)uracil. 5-Amino-6-(5'-phospho-D-ribitylamino)uracil + H2O <=> 5-Amino-6-(1-D-ribitylamino)uracil + Orthophosphate (R07280, EC 3.1.3.104). Catalysed by FMN hydrolase / 5-amino-6-(5-phospho-D-ribitylamino)uracil phosphatase: HH1059_15120.
Step 5: New starting compound: D-Ribulose 5-phosphate => L-3,4-Dihydroxybutan-2-one 4-phosphate. D-Ribulose 5-phosphate <=> L-3,4-Dihydroxybutan-2-one 4-phosphate + Formate (R07281, EC 4.1.99.12). Catalysed by 3,4-dihydroxy 2-butanone 4-phosphate synthase / GTP cyclohydrolase II: ribB.
Step 6: 5-Amino-6-(1-D-ribitylamino)uracil + L-3,4-Dihydroxybutan-2-one 4-phosphate => 6,7-Dimethyl-8-(D-ribityl)lumazine. 5-Amino-6-(1-D-ribitylamino)uracil + L-3,4-Dihydroxybutan-2-one 4-phosphate <=> 6,7-Dimethyl-8-(D-ribityl)lumazine + 2 H2O + Orthophosphate (R04457, EC 2.5.1.78). Catalysed by 6,7-dimethyl-8-ribityllumazine synthase: ribH (HH1059_22620).
Step 7: 6,7-Dimethyl-8-(D-ribityl)lumazine => Riboflavin. 2 6,7-Dimethyl-8-(D-ribityl)lumazine <=> Riboflavin + 5-Amino-6-(1-D-ribitylamino)uracil (R00066, EC 2.5.1.9). Catalysed by riboflavin synthase: ribE (HH1059_22640).
Step 8: Riboflavin => FMN. ATP + Riboflavin <=> ADP + FMN (R00549, EC 2.7.1.26). Catalysed by riboflavin kinase / FMN adenylyltransferase: ribF (HH1059_05960).
Step 9: FMN => FAD. ATP + FMN <=> Diphosphate + FAD (R00161, EC 2.7.7.2). Catalysed by riboflavin kinase / FMN adenylyltransferase: ribF.

Further reactions
* FMN => Riboflavin. FMN + H2O <=> Riboflavin + Orthophosphate (R00548, EC 3.1.3.102). Catalysed by FMN hydrolase / 5-amino-6-(5-phospho-D-ribitylamino)uracil phosphatase: HH1059_15120.
* Dimethylallyl phosphate + Reduced FMN => Prenylated FMNH2. Dimethylallyl phosphate + Reduced FMN <=> Prenylated FMNH2 + Orthophosphate (R11225, EC 2.5.1.129). Catalysed by flavin prenyltransferase: ubiX (HH1059_17130).
* Dimethylallyl diphosphate => Dimethylallyl phosphate. Dimethylallyl diphosphate + H2O <=> Dimethylallyl phosphate + Orthophosphate (R12896, EC 3.6.1.-). Catalysed by ADP-ribose diphosphatase: HH1059_15940.

Modules complete in this genome
* Riboflavin biosynthesis, plants and bacteria, GTP => riboflavin/FMN/FAD (M00125)
